Nitrogen metabolism in Chryseobacterium zeae DSM 27623
Subsystem of EMBL GEMs Chryseobacterium zeae DSM 27623, a genome-scale metabolic model of Chryseobacterium zeae DSM 27623. It holds 8 reactions and 5 genes.
The model file names no subsystems; reactions are grouped by the subsystem or pathway that their identifiers have in BiGG, VMH, KEGG or MetaCyc, so a group may be only a fragment of its pathway.

1. Agmatine deaminase, EC 3.5.3.12
   Agmatine + H2O -> H+ + Ammonium + N-Carbamoylputrescine  (cytosol)
   Genes: WP_074234630.1

2. N-carbamoylputrescine amidohydrolase
   2 H+ + 2 H2O + N-Carbamoylputrescine -> Bicarbonate + Ammonium + Putrescine  (cytosol)
   Genes: WP_074234633.1

3. Allantoinase, EC 3.5.2.5
   Allantoin + H2O -> Allantoate + H+  (cytosol)
   Genes: WP_074236835.1

4. GLYCL 2, EC 2.1.2.10
   CO2 + 5,10-Methylenetetrahydrofolate + Nicotinamide adenine dinucleotide - reduced + Ammonium -> Glycine + Nicotinamide adenine dinucleotide + 5,6,7,8-Tetrahydrofolate  (cytosol)
   Genes: WP_074233601.1

5. Carboxylic acid dissociation
   CO2 + H2O <-> Carbonic acid  (cytosol)
   Genes: WP_074236499.1

6. Nitrite Reductase (Ubiquinole-8, periplasm)
   3 Ubiquinol-8 [cytosol] + 2 H+ [periplasm] + Nitrite [periplasm] -> 3 Ubiquinone-8 [cytosol] + 2 H2O [periplasm] + Ammonium [periplasm]

7. Nitrite Reductase (Menaquinole-8, periplasm)
   3 Menaquinol 8 [cytosol] + 2 H+ [periplasm] + Nitrite [periplasm] -> 3 Menaquinone 8 [cytosol] + 2 H2O [periplasm] + Ammonium [periplasm]

8. Ureidoglycolate hydrolase, EC 3.5.3.19
   2 H+ + H2O + (-)-Ureidoglycolate -> CO2 + Glyoxylate + 2 Ammonium  (cytosol)